DNA replication in Iodidimonas gelatinilytica

Class: Genetic information processing. Proteins placed by automatic annotation (unreviewed entries).

Member: ribonucleoside-diphosphate reductase (EC 1.17.4.1). Genes: JCM17845_25280 (A0A5A7MRV3)
  a 2'-deoxyribonucleoside 5'-diphosphate + [thioredoxin]-disulfide + H2O = a ribonucleoside 5'-diphosphate + [thioredoxin]-dithiol [RHEA:23252]
Other members. Genes: JCM17845_25250 (A0A5A7N0U4)
